FMN biosynthesis in Candidatus Protochlamydia naegleriophila

Class: Cofactor biosynthesis. Proteins placed by automatic annotation (unreviewed entries).

Sub-pathway: FMN from riboflavin (ATP route)
Step 1 of 1: riboflavin kinase (EC 2.7.1.26); FAD synthase (EC 2.7.7.2). Genes: ribF (PNK_1366, A0A0U5ES20)
  riboflavin + ATP = FMN + ADP + H(+) [RHEA:14357]
  FMN + ATP + H(+) = FAD + diphosphate [RHEA:17237]
